L-isoleucine biosynthesis in Bacillus zhangzhouensis

Class: Amino-acid biosynthesis. Proteins placed by automatic annotation (unreviewed entries).

Sub-pathway: 2-oxobutanoate from L-threonine
Step 1 of 1: threonine ammonia-lyase (EC 4.3.1.19). Genes: ilvA (BA70_13875, A0A081LDT7)
  L-threonine = 2-oxobutanoate + NH4(+) [RHEA:22108]

Sub-pathway: L-isoleucine from 2-oxobutanoate
Step 1 of 4: acetolactate synthase (EC 2.2.1.6). Genes: BA70_19445 (A0A081LB51), BA70_19450 (A0A081LB52)
  2 pyruvate + H(+) = (2S)-2-acetolactate + CO2 [RHEA:25249]
Step 2 of 4: ketol-acid reductoisomerase (NADP(+)) (EC 1.1.1.86); ketol-acid reductoisomerase [NAD(P)(+)] (EC 1.1.1.383). Genes: ilvC (BA70_19455, A0A081LB53)
  (2R)-2,3-dihydroxy-3-methylbutanoate + NADP(+) = (2S)-2-acetolactate + NADPH + H(+) [RHEA:22068]
  (2R,3R)-2,3-dihydroxy-3-methylpentanoate + NADP(+) = (S)-2-ethyl-2-hydroxy-3-oxobutanoate + NADPH + H(+) [RHEA:13493]
Step 3 of 4: dihydroxy-acid dehydratase (EC 4.2.1.9). Genes: ilvD (BA70_13820, A0A081LDS7)
  (2R)-2,3-dihydroxy-3-methylbutanoate = 3-methyl-2-oxobutanoate + H2O [RHEA:24809]
  (2R,3R)-2,3-dihydroxy-3-methylpentanoate = (S)-3-methyl-2-oxopentanoate + H2O [RHEA:27694]
Step 4 of 4: branched-chain-amino-acid transaminase (EC 2.6.1.42). Genes: BA70_03065 (A0A081LAH9)
  L-leucine + 2-oxoglutarate = 4-methyl-2-oxopentanoate + L-glutamate [RHEA:18321]
  L-valine + 2-oxoglutarate = 3-methyl-2-oxobutanoate + L-glutamate [RHEA:24813]
  L-isoleucine + 2-oxoglutarate = (S)-3-methyl-2-oxopentanoate + L-glutamate [RHEA:24801]
Step 4 of 4: branched-chain-amino-acid transaminase (EC 2.6.1.42). Genes: ilvE (BA70_19440, A0A081LB50)
  L-isoleucine + 2-oxoglutarate = (S)-3-methyl-2-oxopentanoate + L-glutamate [RHEA:24801]
  L-valine + 2-oxoglutarate = 3-methyl-2-oxobutanoate + L-glutamate [RHEA:24813]
  L-leucine + 2-oxoglutarate = 4-methyl-2-oxopentanoate + L-glutamate [RHEA:18321]
